Pyrimidine salvage in Constantimarinum furrinae ALE3EI

Genome GCF_014295415.1 (Bacteroidota); 7 of 11 orthologous groups present.

- Cdd, Cytidine deaminase (COG0295; EC 3.5.4.5): ALE3EI_RS07225 (WP_186987618.1, 160 aa)
  (1) cytidine + H2O + H(+) = uridine + NH4(+). (2) 2'-deoxycytidine + H2O + H(+) = 2'-deoxyuridine + NH4(+)
- PyrR, Uracil phosphoribosyltransferase (COG2065; EC 2.4.2.9): ALE3EI_RS00235 (WP_186989662.1, 167 aa), ALE3EI_RS11715 (WP_186988877.1, 179 aa)
  UMP + diphosphate = 5-phospho-alpha-D-ribose 1-diphosphate + uracil
- Udk, Uridine kinase (COG0572; EC 2.7.1.48): ALE3EI_RS09410 (WP_186988056.1, 202 aa)
  (1) uridine + ATP = UMP + ADP + H(+). (2) cytidine + ATP = CMP + ADP + H(+)
- NrdB, Ribonucleotide reductase beta subunit (COG0208; EC 1.17.4.1): ALE3EI_RS05725 (WP_186991818.1, 325 aa)
  a 2'-deoxyribonucleoside 5'-diphosphate + [thioredoxin]-disulfide + H2O = a ribonucleoside 5'-diphosphate + [thioredoxin]-dithiol
- NrdA, Ribonucleotide reductase alpha subunit (COG0209; EC 1.17.4.1): ALE3EI_RS05730 (WP_186991820.1, 807 aa)
  a 2'-deoxyribonucleoside 5'-diphosphate + [thioredoxin]-disulfide + H2O = a ribonucleoside 5'-diphosphate + [thioredoxin]-dithiol
- Tdk, Thymidine kinase (COG1435; EC 2.7.1.21): ALE3EI_RS04915 (WP_186991465.1, 213 aa)
  thymidine + ATP = dTMP + ADP + H(+)
- Udp, Uridine phosphorylase (COG2820; EC 2.4.2.3): ALE3EI_RS11280 (WP_186988728.1, 289 aa)
  uridine + phosphate = alpha-D-ribose 1-phosphate + uracil
Not found in this genome: SsnA (COG0402), Upp (COG0035), DeoA (COG0213), URH1 (COG1957)
